Organism: Xanthomonas campestris
Category: Metabolite Pathway / Metabolic
Propagated by homology from SMP0000933

Summary:
Glycerol metabolism starts with glycerol is introduced into the cytoplasm through a glycerol channel GlpF Glycerol is then phosphorylated through an ATP mediated glycerol kinase resulting in a Glycerol 3-phosphate. This compound can also be obtained through sn-glycero-3-phosphethanolamine reacting with water through a glycerophosphoryl diester phosphodiesterase producing a benzyl alcohol, a hydrogen ion and a glycerol 3-phosphate or the campound can be introduced into the cytoplasm through a glycerol-3-phosphate:phosphate antiporter. Glycerol 3-phosphate is then metabolized into a dihydroxyacetone phosphate in both aerobic or anaerobic conditions. In anaerobic conditions the metabolism is done through the reaction of glycerol 3-phosphate with a menaquinone mediated by a glycerol-3-phosphate dehydrogenase protein complex. In aerobic conditions, the metabolism is done through the reaction of glycerol 3-phosphate with ubiquinone mediated by a glycerol-3-phosphate dehydrogenase [NAD(P]+]. Dihydroxyacetone phosphate is then introduced into the fructose metabolism by turning a dihydroxyacetone into an isomer through a triosephosphate isomerase resulting in a D-glyceraldehyde 3-phosphate which in turn reacts with a phosphate through a NAD dependent Glyceraldehyde 3-phosphate dehydrogenase resulting in a glyceric acid 1,3-biphosphate. This compound is desphosphorylated by a phosphoglycerate kinase resulting in a 3-phosphoglyceric acid.This compound in turn can either react with a 2,3-bisphosphoglycerate-independent phosphoglycerate mutase or a 2,3-bisphosphoglycerate-independent phosphoglycerate mutase resulting in a 2-phospho-D-glyceric acid. This compound interacts with an enolase resulting in a phosphoenolpyruvic acid and water. Phosphoenolpyruvic acid can react either through a AMP driven phosphoenoylpyruvate synthase or a ADP driven pyruvate kinase protein complex resulting in a pyruvic acid. Pyruvic acid reacts with CoA through a NAD driven pyruvate dehydrogenase complex resulting in a carbon dioxide and a Acetyl-CoA which gets incorporated into the TCA cycle pathway.

Reactions among these elements:
1. NAD + Coenzyme A + Pyruvic acid => Acetyl-CoA + Carbon dioxide + NADH

Compounds and other labels in the diagram:
2-Phospho-D-glyceric acid; 3-Phosphoglyceric acid; Acetyl-CoA; Adenosine diphosphate; Adenosine monophosphate; Adenosine triphosphate; Benzyl alcohol; Calcium; Carbon dioxide; Coenzyme A; D-Glyceraldehyde 3-phosphate; Dihydroxyacetone phosphate; Fructose 1,6-bisphosphate; Fructose 6-phosphate; Glyceric acid 1,3-biphosphate; Glycerol; Glycerol 3-phosphate; Hydrogen Ion; Magnesium; Menaquinol 8; menaquinone-8; NAD; NADH; Phosphate; Phosphoenolpyruvic acid; Protein; Pyruvic acid; sn-glycero-3-Phosphoethanolamine; Ubiquinol-1; Ubiquinone-1; Water; β-D-Glucose 6-phosphate

Pathway: Glycerol Metabolism III (sn-Glycero-3-Phosphoethanolamine) (SMP0511035)